A KEGG organism pathway
Organism: Domibacillus sp. DTU_2020_1001157_1_SI_ALB_TIR_016 (Prokaryotes > Bacteria > Bacilli > Domibacillus)
Genes are placed on KEGG's reference pathway by orthology. The organism may not use every step.

[Reactions]
* 3-Oxo-OPC8-CoA => OPC6-CoA. OPC6-CoA + Acetyl-CoA <=> CoA + 3-Oxo-OPC8-CoA (R07891, EC 2.3.1.16). Catalysed by acetyl-CoA acyltransferase: RRU94_12380.
* 3-Oxo-OPC6-CoA => OPC4-CoA. OPC4-CoA + Acetyl-CoA <=> CoA + 3-Oxo-OPC6-CoA (R07895, EC 2.3.1.16). Catalysed by acetyl-CoA acyltransferase: RRU94_12380.
* 3-Oxo-OPC4-CoA => (+)-7-Isojasmonic acid CoA. (+)-7-Isojasmonic acid CoA + Acetyl-CoA <=> CoA + 3-Oxo-OPC4-CoA (R07899, EC 2.3.1.16). Catalysed by acetyl-CoA acyltransferase: RRU94_12380.

This pathway is alpha-Linolenic acid metabolism - Domibacillus sp. DTU_2020_1001157_1_SI_ALB_TIR_016.
KEGG pathway dom00592
Class: Metabolism > Lipid metabolism
